Pathway: Peroxisome - yeast - Kwoniella dendrophila
KEGG pathway kep04149
Organism: Kwoniella dendrophila (Eukaryotes > Fungi > Basidiomycetes > Tremellomycetes)
Projected from a reference pathway through KEGG orthologs, so not all of it need apply to this organism.
Class: Cellular Processes > Transport and catabolism

## Genes
* L201_001160 (91091832): glycerol-3-phosphate dehydrogenase (NAD+) [K00006; EC 1.1.1.8]
* L201_004431 (91095101): glycerol-3-phosphate dehydrogenase (NAD+) [K00006; EC 1.1.1.8]
* L201_007740 (91098408): malate dehydrogenase [K00026; EC 1.1.1.37]
* L201_007806 (91098474): malate dehydrogenase [K00026; EC 1.1.1.37]
* L201_004801 (91095471): isocitrate dehydrogenase [K00031; EC 1.1.1.42]
* L201_005272 (91095942): acyl-CoA oxidase [K00232; EC 1.3.3.6]
* L201_007953 (91098621): glutathione reductase (NADPH) [K00383; EC 1.8.1.7]
* L201_002231 (91092903): carnitine O-acetyltransferase [K00624; EC 2.3.1.7]
* L201_005178 (91095848): carnitine O-acetyltransferase [K00624; EC 2.3.1.7]
* L201_007854 (91098522): carnitine O-acetyltransferase [K00624; EC 2.3.1.7]
* L201_007106 (91097775): nicotinamidase [K01440; EC 3.5.1.19]
* L201_000436 (91091108): arsenite/tail-anchored protein-transporting ATPase [K01551; EC 7.3.2.7, 7.3.-.-]
* L201_005173 (91095843): malate synthase [K01638; EC 2.3.3.9]
* L201_004449 (91095119): citrate synthase [K01647; EC 2.3.3.1]
* L201_000657 (91091329): homoaconitate hydratase [K01705; EC 4.2.1.36]
* L201_001043 (91091715): long-chain-fatty-acid---CoA ligase [K01897; EC 6.2.1.3]
* L201_003098 (91093769): long-chain-fatty-acid---CoA ligase [K01897; EC 6.2.1.3]
* L201_003956 (91094626): long-chain-fatty-acid---CoA ligase [K01897; EC 6.2.1.3]
* L201_002552 (91093224): catalase [K03781; EC 1.11.1.6]
* L201_003126 (91093797): catalase [K03781; EC 1.11.1.6]
* L201_004623 (91095293): catalase [K03781; EC 1.11.1.6]
* L201_001394 (91092066): solute carrier family 25 (mitochondrial adenine nucleotide translocator), member 4/5/6/31 [K05863]
* L201_006282 (91096951): mitofusin 2 [K06030; EC 3.6.5.-]
* L201_004277 (91094947): peroxin-2 [K06664; EC 2.3.2.27, 2.3.2.36]
* L201_001256 (91091928): developmentally-regulated GTP-binding protein 1 [K06944; EC 3.6.5.-]
* L201_005105 (91095775): acetyl-CoA acyltransferase 1 [K07513; EC 2.3.1.16]
* L201_003210 (91093880): protein transport protein SEC61 subunit beta [K09481]
* L201_000034 (91090706): protein transport protein SEC61 subunit alpha [K10956]
* L201_005310 (91095980): programmed cell death 6-interacting protein [K12200]
* L201_006586 (91097255): 2,4-dienoyl-CoA reductase [(3E)-enoyl-CoA-producing], peroxisomal [K13237; EC 1.3.1.124]
* L201_005755 (91096425): peroxin-16 [K13335]
* L201_002893 (91093564): peroxin-3 [K13336]
* L201_003644 (91094314): peroxin-19 [K13337]
* L201_003764 (91094434): peroxin-1 [K13338; EC 3.6.4.-]
* L201_006531 (91097200): peroxin-6 [K13339; EC 3.6.4.-]
* L201_005129 (91095799): peroxin-7 [K13341]
* L201_000418 (91091090): peroxin-5 [K13342]
* L201_006932 (91097601): peroxin-5 [K13342]
* L201_007469 (91098137): peroxin-14 [K13343]
* L201_001215 (91091887): peroxin-13 [K13344]
* L201_007616 (91098284): peroxin-12 [K13345]
* L201_002422 (91093094): peroxin-10 [K13346; EC 2.3.2.27]
* L201_004308 (91094978): peroxin-11B [K13352]
* L201_001615 (91092287): solute carrier family 25 (peroxisomal adenine nucleotide transporter), member 17 [K13354]
* L201_004083 (91094753): solute carrier family 25 (peroxisomal adenine nucleotide transporter), member 17 [K13354]
* L201_004593 (91095263): solute carrier family 25 (peroxisomal adenine nucleotide transporter), member 17 [K13354]
* L201_000532 (91091204): aspartate aminotransferase, cytoplasmic [K14454; EC 2.6.1.1]
* L201_004619 (91095289): multifunctional beta-oxidation protein [K14729; EC 4.2.1.-, 1.1.1.-]
* L201_002593 (91093265): dynamin 1-like protein [K17065; EC 3.6.5.5]
* L201_006249 (91096918): receptor expression-enhancing protein 5/6 [K17279]
* L201_008091 (91098759): mitochondrial fission 1 protein [K17969]
* L201_004334 (91095004): mitochondrial pyruvate carrier 1 [K22138]
